Organism: Saccharomyces cerevisiae

Inferred computationally, by protein orthology, from the curated human pathway; names of forms and residue numbers follow that pathway's proteins.

Steps (the source gives no order):

Reaction 1: SPHK1 phosphorylates sphingosine in response to E2 stimulation
Inputs: SPG
Outputs: S1P
Location: plasma membrane
Enzyme or catalyst: Homologues of SPHK1 [cytosol], sphingosine kinase activity (EC 2.7.1.91)
Where:
  SPG = sphingoid base(1+)
  S1P = sphingosine 1-phosphate(1-)
  Homologues of SPHK1 = any of TIM54(1-384), SPHK1 (LCB5), SPHK1 (LCB4)
References, PMID: 12881510, 16636149, 11043579, 11185956, 24530924, 15044318, 12588983

Reaction 2: NO biosynthesis
Inputs: H+ + O2 + 3 NADPH + 2 L-Arg
Outputs: 2 NO + 3 NADP+ + 2 L-Citrulline + 4 H2O
Location: cytosol
Enzyme or catalyst: p-S1177-eNOS:CaM:HSP90:p-AKT1:BH4 [plasma membrane], nitric-oxide synthase activity (active unit: phospho-2xPalmC-MyrG-p-S1177-NOS3 (NCP1)) (EC 1.14.13.39)
Negative regulators: ADMA
Where:
  L-Arg = L-argininium(1+)
  NO = nitric oxide
  L-Citrulline = L-citrulline zwitterion
  p-S1177-eNOS:CaM:HSP90:p-AKT1:BH4 = complex of p-S1177-eNOS:CaM:HSP90:p-AKT1, BH4
  p-S1177-eNOS:CaM:HSP90:p-AKT1 = complex of CALM1:4xCa2+, Homologues of HSP90AA1, Homologues of p-T308,S473-AKT1, p-S1177-eNOS dimer
  CALM1:4xCa2+ = complex of Ghost homologue of CALM1, 4 Ca2+
  Homologues of HSP90AA1 = any of HSP90AA1 (HSP82), HSP90AA1 (HSC82)
  Homologues of p-T308,S473-AKT1 = any of p-T308,S473-AKT1 (SCH9), p-T308,S473-AKT1 (YPK1)
  p-T308,S473-AKT1 (SCH9): with O-phospho-L-threonine at 308, O-phospho-L-serine at 473
  p-T308,S473-AKT1 (YPK1): with O-phospho-L-threonine at 308, O-phospho-L-serine at 473
  p-S1177-eNOS dimer = complex of Zn2+, 2 FMN, 2 FAD(3-), 2 phospho-2xPalmC-MyrG-p-S1177-NOS3 (NCP1), 2 BH4, 2 ferroheme
  phospho-2xPalmC-MyrG-p-S1177-NOS3 (NCP1): with O-phospho-L-serine at 1177, S-palmitoyl-L-cysteine at 15, S-palmitoyl-L-cysteine at 26, N-myristoylglycine at 2
  BH4 = sapropterin
  ferroheme = ferroheme b(2-)
  ADMA = N(omega),N(omega)-dimethyl-L-argininium(1+)
References, PMID: 7526779, 1378832, 8782602, 9173876, 15467163
Follows, from another pathway: The cofactor BH4 is required for electron transfer in the eNOS catalytic cycle

Genes (sub-pathways included) (10): HSC82, HSP82, LCB4, LCB5, NCP1, PKC1, PKH2, SCH9, TIM54, YPK1

Pathway: Extra-nuclear estrogen signaling
Reactome R-SCE-9009391

Part of: ESR-mediated signaling
Contains the pathways:
- Estrogen-stimulated signaling through PRKCZ

References, PMID: 27288742, 17424910, 18657504, 17535799, 22446104, 21354435, 17916740, 21851428, 17037979, 15956359, 22031296, 14534365, 29980625, 28539435, 15496458, 12511868, 16274718, 21680538, 22028449, 15033483